UDP-alpha-D-xylose biosynthesis in Flavobacterium croceum DSM 17960

Class: Nucleotide-sugar biosynthesis. Proteins placed by automatic annotation (unreviewed entries).

Other members. Genes: Q361_10185 (A0A2S4NBB4)
